Organism: Panicum hallii
Source: MapMan bin assignment (PLAZA 5.0)

Genes assigned to this bin (4):
Pahal.6G266700, Pahal.2G317300, Pahal.4G023900, Pahal.3G285200

MapMan bin: Chromatin organisation > DNA methylation > cytosine methylation reader activities > methylation reader (MBD1-4/12)
Identifier: 12.5.4.1
Parent bin: Chromatin organisation > DNA methylation > cytosine methylation reader activities
